Organism: Streptomyces chromofuscus. Proteins placed by automatic annotation (unreviewed entries).

Sub-pathway: 7,8-diaminononanoate from 8-amino-7-oxononanoate (SAM route)
Step 1 of 1: adenosylmethionine--8-amino-7-oxononanoate transaminase (EC 2.6.1.62). Genes: bioA (IPT68_05395, A0A7M2T9J4)
  (8S)-8-amino-7-oxononanoate + S-adenosyl-L-methionine = S-adenosyl-4-methylsulfanyl-2-oxobutanoate + (7R,8S)-7,8-diammoniononanoate [RHEA:16861]

Sub-pathway: biotin from 7,8-diaminononanoate
Step 1 of 2: dethiobiotin synthase (EC 6.3.3.3). Genes: bioD (IPT68_05400, A0A7M2TCF0)
  (7R,8S)-7,8-diammoniononanoate + CO2 + ATP = (4R,5S)-dethiobiotin + ADP + phosphate + 3 H(+) [RHEA:15805]
Step 2 of 2: biotin synthase (EC 2.8.1.6). Genes: bioB (IPT68_05390, A0A7M2T9J3)
  (4R,5S)-dethiobiotin + (sulfur carrier)-SH + 2 reduced [2Fe-2S]-[ferredoxin] + 2 S-adenosyl-L-methionine = (sulfur carrier)-H + biotin + 2 5'-deoxyadenosine + 2 L-methionine + 2 oxidized [2Fe-2S]-[ferredoxin] [RHEA:22060]

Pathway: biotin biosynthesis (cofactor biosynthesis) in Streptomyces chromofuscus.
